Organism: Thauera propionica. Proteins placed by automatic annotation (unreviewed entries).

Member: pyrroloquinoline-quinone synthase (EC 1.3.3.11). Genes: pqqC (CGK74_07215, A0A235F0G1)
  6-(2-amino-2-carboxyethyl)-7,8-dioxo-1,2,3,4,7,8-hexahydroquinoline-2,4-dicarboxylate + 3 O2 = pyrroloquinoline quinone + 2 H2O2 + 2 H2O + H(+) [RHEA:10692]
Member: PqqA peptide cyclase (EC 1.21.98.4). Genes: pqqE (CGK74_07225, A0A235EZV0)
  [PQQ precursor protein] + S-adenosyl-L-methionine = E-Y cross-linked-[PQQ precursor protein] + 5'-deoxyadenosine + L-methionine + H(+) [RHEA:56836]
Other members. Genes: pqqB (CGK74_07210, A0A235EZY9), pqqD (CGK74_07220, A0A235F033), pqqA (CGK74_07205, A0A235F0C3)

Pathway: pyrroloquinoline quinone biosynthesis (cofactor biosynthesis) in Thauera propionica.
